Organism: Daucus carota
Source: MapMan bin assignment (PLAZA 5.0)

Component COI (3):
DCAR_011788, DCAR_027555, DCAR_032136

Component JAZ (5):
DCAR_007653, DCAR_011935, DCAR_022663, DCAR_022665, DCAR_028473

MapMan bin: Phytohormone action > jasmonic acid > perception and signal transduction > receptor complex
Identifier: 11.7.2.1
Parent bin: Phytohormone action > jasmonic acid > perception and signal transduction
Child terms with annotated genes: Phytohormone action > jasmonic acid > perception and signal transduction > receptor complex > component COI (3); Phytohormone action > jasmonic acid > perception and signal transduction > receptor complex > component JAZ (5)
